Organism: Beta vulgaris subsp. vulgaris
Source: SugarbeetCyc enzyme list, placed on PMN pathways by enzyme name (computationally predicted pathway/genome database)

Steps:
1. L-phenylalanine => trans-cinnamate + ammonium (EC 4.3.1.25, 4.3.1.24)
   enzyme: phenylalanine ammonia-lyase, encoded by BV7_161880_RXJJ
2. H+ + trans-cinnamate + dioxygen + NADPH => H2O + NADP+ + 4-coumarate (EC 1.14.13.11)
   enzyme: cinnamate 4-hydroxylase, encoded by BV7_175810_XPAD, BV2_035770_JZIJ
3. 4-coumarate => (E)-2,4-dihydroxycinnamate (EC 1)
   no enzyme is linked to this step in the database
4. (E)-2,4-dihydroxycinnamate => (Z)-2,4-dihydroxycinnamate (EC 5.2)
   no enzyme is linked to this step in the database
5. (Z)-2,4-dihydroxycinnamate => umbelliferone
   no enzyme is linked to this step in the database
6. umbelliferone => esculetin
   no enzyme is linked to this step in the database
7. S-adenosyl-L-methionine + esculetin => scopoletin + S-adenosyl-L-homocysteine + H+ (EC 2.1.1)
   no enzyme is linked to this step in the database
8. H+ + 4-coumarate + NADPH + dioxygen => trans-caffeate + H2O + NADP+ (EC 1.14.14.96)
   no enzyme is linked to this step in the database
   follows step 2
9. S-adenosyl-L-methionine + trans-caffeate => H+ + ferulate + S-adenosyl-L-homocysteine (EC 2.1.1.68)
   enzyme: caffeate O-methyltransferase, encoded by BV1_002010_SWDE, BV1_002000_XIYT, BV1_002020_GUIY, BV1_002030_XERE, BV1_002040_EHGJ, BV1_002050_EXZK, BV1_002060_MYOU, BV1_002070_MEDE, BV_004760_FUNR, BV_004790_DSST, BV3_050950_PSGW, BV3_050960_MWCD, BV3_055430_CWDA, BV6_152240_FZTR
10. ferulate + 2-oxoglutarate + dioxygen => (E)-6'-hydroxyferulate + succinate + CO2
   no enzyme is linked to this step in the database
11. (E)-6'-hydroxyferulate => (Z)-6'-hydroxyferulate (EC 5.2)
   no enzyme is linked to this step in the database
12. (Z)-6'-hydroxyferulate => scopoletin
   no enzyme is linked to this step in the database
13. UDP-α-D-glucose + scopoletin => H+ + scopolin + UDP (EC 2.4.1.128)
   no enzyme is linked to this step in the database
   follows step 7
14. esculetin + D-glucopyranose <=> esculin + H2O (EC 2.4.1)
   no enzyme is linked to this step in the database
   follows step 6

Genes (17): BV7_161880_RXJJ, BV7_175810_XPAD, BV2_035770_JZIJ, BV1_002010_SWDE, BV1_002000_XIYT, BV1_002020_GUIY, BV1_002030_XERE, BV1_002040_EHGJ, BV1_002050_EXZK, BV1_002060_MYOU, BV1_002070_MEDE, BV_004760_FUNR, BV_004790_DSST, BV3_050950_PSGW, BV3_050960_MWCD, BV3_055430_CWDA, BV6_152240_FZTR

This is the pathway superpathway of scopolin and esculin biosynthesis

Identifier: PWY-7186
Synonyms: post-harvest physiological deterioration hydroxycoumarin and hydrocycoumarin glucoside biosynthesis; PPD hydroxycoumarin and hydrocycoumarin glucoside biosynthesis
Pathway class: Coumarins Biosynthesis
Sub-pathways: phenylpropanoid biosynthesis, initial reactions

Summary (from the reference record of this pathway):
General Background In cassava, rapid post-harvest physiological deterioration (PPD) causes significant losses for farmers each year. Cassava is an important staple food crop in developing countries and serves as the second highest source of calories in sub-Saharan Africa. Unfortunately, around a quarter of the annual cassava crop can be lost due to PPD in Africa [PMID 21526968]. Therefore, efforts are underway to characterize the biochemical pathways that contribute to PPD. The formation of scopolin,scopoletin, esculin, and esculetin begins in cassava plants shortly after they are cut and there is strong evidence that scopoletin contributes to the deterioration of cassava tubers. Scopoletin (7-hydroxy-6-methoxy coumarin) is a hydroxycoumarin. It is found in a number of plant species including Arabidopsis, cassava, sweet potato, sunflower, cotton and tobacco [PMID 19004461, 18547395]. Scopoletin is thought to be involved in plant defense responses. In tobacco, accumulation of scopoletin was shown to strongly correlate with tobacco mosaic virus-induced localized acquired resistance [PMID 12060240]. Scopoletin appears to have many pharmacological effects as well, such as antidepressant [PMID 20599906], anti-arthritic [PMID 21078410],and anti-gastro-esophageal inflammatory [PMID 21163341]. It may also help to ameliorate insulin resistance [PMID 20886413] treat of hypertriglyceridemia [PMID 17786283]. In addition, it was also shown to have antitermite activity [PMID 20563628]. About This Pathway Despite the importance of this pathway for plant and human health, many details on the reactions and enzymes involved in scopolin and scopoletin biosynythesis remain unclear, and may differ between different species. The first reaction, presumably catalyzed by a phenylalanine ammonia lyase in cassava, is likely found in all species. However, the downstream reactions including hydroxylations, isomerizations, etc., are generally less-well characterized and likely less conserved. For instance, genetic and biochemical evidence in Arabidopsis support the conclusion that in this species scopoletin is derived from feruloyl-CoA, not ferulate [PMID 18547395], as shown in the scopoletin biosynthesis parthway. However, experiments carried out using isotopically labeled substrates did not reveal a CoA dependence for scopolin biosynthesis in cassava as depicted in this pathway [PMID 19004461]. At least three different biosynthetic routes for scopolin have been suggested [PMID 19004461] however, isotopic feeding experiments reveal that the dominant pathway for scopolin biosynthesis proceeds through ferulate. In contrast, esculetin and esculin are primarily made via 2'4'-dihydroxycinnamate. Only a small amount of esculetin is methylated to form scopoletin in Manihot esculenta [PMID 19004461].
